Protoheme biosynthesis in Escherichia coli O127:H6 str. E2348/69

Class: Porphyrin-containing compound metabolism. Proteins placed by automatic annotation (unreviewed entries).

Other members. Genes: hemY (E2348C_4100, B7UNB7)
